Murein Recycling in Methylocella silvestris BL2
Subsystem of EMBL GEMs Methylocella silvestris BL2, a genome-scale metabolic model of Methylocella silvestris BL2. It holds 30 reactions and 20 genes.
The model file names no subsystems; reactions are grouped by the subsystem or pathway that their identifiers have in BiGG, VMH, KEGG or MetaCyc, so a group may be only a fragment of its pathway.

1. D-alanine-D-alanine dipeptidase, EC 3.4.13.22
   D-Alanyl-D-alanine + H2O -> 2 D-Alanine  (cytosol)
   Genes: WP_012591128.1

2. Murein D,D-endopeptidase (murein5px4p) (periplasm)
   H2O + Two disacharide linked murein units, pentapeptide crosslinked tetrapeptide (A2pm->D-ala) (middle of chain) -> Two linked disacharide pentapeptide and tetrapeptide murein units (uncrosslinked, middle of chain)  (periplasm)
   Genes: WP_012592272.1

3. Murein D,D-endopeptidase (murein4px4px4p) (periplasm)
   H2O + Three disacharide linked murein units (tetrapeptide crosslinked tetrapeptide (A2pm->D-ala) & tetrapeptide corsslinked tetrapeptide (A2pm->D-ala)) (middle of chain) -> Three disacharide linked murein units (tetrapeptide crosslinked tetrapeptide (A2pm->D-ala), one uncrosslinked tetrapaptide) (middle of chain)  (periplasm)
   Genes: WP_012592272.1

4. Murein lytic transglycosylase (murein4px4p4p) (periplasm)
   Three disacharide linked murein units (tetrapeptide crosslinked tetrapeptide (A2pm->D-ala), one uncrosslinked tetrapaptide) (middle of chain) -> N-Acetyl-D-glucosamine(anhydrous)N-Acetylmuramyl-tetrapeptide + Two disacharide linked murein units, tetrapeptide corsslinked tetrapeptide (A2pm->D-ala) (middle of chain)  (periplasm)
   Genes: WP_012589556.1 or WP_012589889.1 or WP_012590182.1 or WP_012590272.1 or WP_012590897.1 or WP_012592627.1

5. N-Acetyl-D-glucosamine(anhydrous)N-Acetylmuramyl-tetrapeptide amidase (periplasm)
   N-Acetyl-D-glucosamine(anhydrous)N-Acetylmuramyl-tetrapeptide + H2O -> L-alanine-D-glutamate-meso-2,6-diaminoheptanedioate-D-alanine + N-Acetyl-D-glucosamine(anhydrous)N-Acetylmuramic acid  (periplasm)
   Genes: WP_012589769.1

6. Tetrapeptide (LalaDgluMdapDala) transport via ABC system (periplasm)
   ATP [cytosol] + H2O [cytosol] + L-alanine-D-glutamate-meso-2,6-diaminoheptanedioate-D-alanine [periplasm] -> L-alanine-D-glutamate-meso-2,6-diaminoheptanedioate-D-alanine [cytosol] + ADP [cytosol] + H+ [cytosol] + Phosphate [cytosol]

7. Tetrapeptide L,D-carboxypeptidase
   L-alanine-D-glutamate-meso-2,6-diaminoheptanedioate-D-alanine + H2O -> L-alanine-D-glutamate-meso-2,6-diaminoheptanedioate + D-Alanine  (cytosol)

8. L-alanyl-gamma-D-glutamyl-meso-diaminopimelate hydrolase
   L-alanine-D-glutamate-meso-2,6-diaminoheptanedioate + H2O -> Meso-2,6-Diaminoheptanedioate + L-alanine-D-glutamate  (cytosol)

9. L-alanyl-gamma-glutamate epimerase, EC 5.1.1.20
   L-alanine-D-glutamate <-> L-alanine-L-glutamate  (cytosol)
   Genes: WP_012591795.1

10. L-alanyl-gamma-L-glutamate peptidase, EC 3.4.13.18
   L-alanine-L-glutamate + H2O -> L-Alanine + L-Glutamate  (cytosol)

11. UDP-N-acetylmuramate:L-alanyl-gamma-D-glutamyl-meso-diaminopimelate ligase
   L-alanine-D-glutamate-meso-2,6-diaminoheptanedioate + ATP + UDP-N-acetylmuramate -> ADP + H+ + Phosphate + UDP-N-acetylmuramoyl-L-alanyl-D-gamma-glutamyl-meso-2,6-diaminopimelate  (cytosol)

12. GlcNAc-anhMurNAc transport in via proton symport (periplasm)
   N-Acetyl-D-glucosamine(anhydrous)N-Acetylmuramic acid [periplasm] + H+ [periplasm] -> N-Acetyl-D-glucosamine(anhydrous)N-Acetylmuramic acid [cytosol] + H+ [cytosol]
   Genes: WP_012590455.1

13. N-Acetyl-D-glucosamine(anhydrous)N-Acetylmuramyl beta -1,4-N-acetylglucosaminidase
   N-Acetyl-D-glucosamine(anhydrous)N-Acetylmuramic acid + H2O -> N-Acetyl-D-glucosamine + 1,6-anhydrous-N-Acetylmuramate  (cytosol)
   Genes: WP_012591251.1

14. N-acetylglucosamine kinase, EC 2.7.1.59
   N-Acetyl-D-glucosamine + ATP -> N-Acetyl-D-glucosamine 6-phosphate + ADP + H+  (cytosol)

15. 1,6-anhydrous-N-Acetylmuramate kinase
   1,6-anhydrous-N-Acetylmuramate + ATP + H2O -> N-acetylmuramate 6-phosphate + ADP + H+  (cytosol)
   Genes: WP_012590630.1

16. GlcNAc-anhMurNAc tetrapeptide transport in via proton symport (periplasm)
   N-Acetyl-D-glucosamine(anhydrous)N-Acetylmuramyl-tetrapeptide [periplasm] + H+ [periplasm] -> N-Acetyl-D-glucosamine(anhydrous)N-Acetylmuramyl-tetrapeptide [cytosol] + H+ [cytosol]
   Genes: WP_012590455.1

17. N-Acetyl-D-glucosamine(anhydrous)N-Acetylmuramyl-tetrapeptide amidase
   N-Acetyl-D-glucosamine(anhydrous)N-Acetylmuramyl-tetrapeptide + H2O -> L-alanine-D-glutamate-meso-2,6-diaminoheptanedioate-D-alanine + N-Acetyl-D-glucosamine(anhydrous)N-Acetylmuramic acid  (cytosol)
   Genes: WP_012592504.1

18. N-Acetyl-D-glucosamine(anhydrous)N-Acetylmuramyl-tetrapeptide beta -1,4-N-acetylglucosaminidase
   N-Acetyl-D-glucosamine(anhydrous)N-Acetylmuramyl-tetrapeptide + H2O -> N-Acetyl-D-glucosamine + 1,6-anhydrous-N-Acetylmuramyl-tetrapeptide  (cytosol)
   Genes: WP_012591251.1

19. Anhydrous-N-Acetylmuramyl-tetrapeptide amidase
   1,6-anhydrous-N-Acetylmuramyl-tetrapeptide + H2O -> L-alanine-D-glutamate-meso-2,6-diaminoheptanedioate-D-alanine + 1,6-anhydrous-N-Acetylmuramate  (cytosol)
   Genes: WP_012592504.1

20. Murein D,D-endopeptidase (murein4px4p) (periplasm)
   H2O + Two disacharide linked murein units, tetrapeptide corsslinked tetrapeptide (A2pm->D-ala) (middle of chain) -> Two linked disacharide tetrapeptide murein units (uncrosslinked, middle of chain)  (periplasm)
   Genes: WP_012592272.1

21. Murein lytic transglycosylase (murein4p4p) (periplasm)
   Two linked disacharide tetrapeptide murein units (uncrosslinked, middle of chain) -> 2 N-Acetyl-D-glucosamine(anhydrous)N-Acetylmuramyl-tetrapeptide  (periplasm)
   Genes: WP_012589556.1 or WP_012589889.1 or WP_012590182.1 or WP_012590272.1 or WP_012590897.1 or WP_012592627.1

22. Murein L,D-endopeptidase (murein5px3p) (periplasm)
   H2O + Two disacharide linked murein units, pentapeptide corsslinked tripeptide (A2pm->A2pm) (middle of chain) -> Two linked disacharide pentapeptide and tripeptide murein units (uncrosslinked, middle of chain)  (periplasm)
   Genes: WP_012589194.1 or WP_012590376.1 or WP_012590397.1 or WP_012591849.1 or WP_012591850.1 or WP_012592260.1

23. Murein lytic transglycosylase (murein4p3p) (periplasm)
   Two linked disacharide tetrapeptide and tripeptide murein units (uncrosslinked, middle of chain) -> N-Acetyl-D-glucosamine(anhydrous)N-Acetylmuramyl-tripeptide + N-Acetyl-D-glucosamine(anhydrous)N-Acetylmuramyl-tetrapeptide  (periplasm)
   Genes: WP_012589556.1 or WP_012589889.1 or WP_012590182.1 or WP_012590272.1 or WP_012590897.1 or WP_012592627.1

24. N-Acetyl-D-glucosamine(anhydrous)N-Acetylmuramyl-tripeptide amidase (periplasm)
   N-Acetyl-D-glucosamine(anhydrous)N-Acetylmuramyl-tripeptide + H2O -> L-alanine-D-glutamate-meso-2,6-diaminoheptanedioate + N-Acetyl-D-glucosamine(anhydrous)N-Acetylmuramic acid  (periplasm)
   Genes: WP_012589769.1

25. Tripeptide (LalaDgluMdap) transport via ABC system (periplasm)
   ATP [cytosol] + H2O [cytosol] + L-alanine-D-glutamate-meso-2,6-diaminoheptanedioate [periplasm] -> L-alanine-D-glutamate-meso-2,6-diaminoheptanedioate [cytosol] + ADP [cytosol] + H+ [cytosol] + Phosphate [cytosol]

26. GlcNAc-anhMurNAc tripeptide transport in via proton symport (periplasm)
   N-Acetyl-D-glucosamine(anhydrous)N-Acetylmuramyl-tripeptide [periplasm] + H+ [periplasm] -> N-Acetyl-D-glucosamine(anhydrous)N-Acetylmuramyl-tripeptide [cytosol] + H+ [cytosol]
   Genes: WP_012590455.1

27. N-Acetyl-D-glucosamine(anhydrous)N-Acetylmuramyl-tripeptide amidase
   N-Acetyl-D-glucosamine(anhydrous)N-Acetylmuramyl-tripeptide + H2O -> L-alanine-D-glutamate-meso-2,6-diaminoheptanedioate + N-Acetyl-D-glucosamine(anhydrous)N-Acetylmuramic acid  (cytosol)
   Genes: WP_012592504.1

28. N-Acetyl-D-glucosamine(anhydrous)N-Acetylmuramyl-tripeptide beta -1,4-N-acetylglucosaminidase
   N-Acetyl-D-glucosamine(anhydrous)N-Acetylmuramyl-tripeptide + H2O -> N-Acetyl-D-glucosamine + 1,6-anhydrous-N-Acetylmuramyl-tripeptide  (cytosol)
   Genes: WP_012591251.1

29. Anhydrous-N-Acetylmuramyl-tripeptide amidase
   1,6-anhydrous-N-Acetylmuramyl-tripeptide + H2O -> L-alanine-D-glutamate-meso-2,6-diaminoheptanedioate + 1,6-anhydrous-N-Acetylmuramate  (cytosol)
   Genes: WP_012592504.1

30. Murein lytic transglycosylase (murein3p3p) (periplasm)
   Two linked disacharide tripeptide murein units (uncrosslinked, middle of chain) -> 2 N-Acetyl-D-glucosamine(anhydrous)N-Acetylmuramyl-tripeptide  (periplasm)
   Genes: WP_012589556.1 or WP_012589889.1 or WP_012590182.1 or WP_012590272.1 or WP_012590897.1 or WP_012592627.1